Pyruvate oxidation in Rhodobiaceae bacterium SMS8

Genome GCA_003330885.1 (Alphaproteobacteria); 3 of 10 orthologous groups present.

- AcoB, Pyruvate/2-oxoglutarate/acetoin dehydrogenase complex, dehydrogenase (E1) component, beta subunit (COG0022; EC 1.2.4.1): RHODOSMS8_00929 (AWZ00479.1, 461 aa)
  N(6)-[(R)-lipoyl]-L-lysyl-[protein] + pyruvate + H(+) = N(6)-[(R)-S(8)-acetyldihydrolipoyl]-L-lysyl-[protein] + CO2
- AceF, Pyruvate/2-oxoglutarate dehydrogenase complex, dihydrolipoamide acyltransferase (E2) component (COG0508; EC 2.3.1.12): RHODOSMS8_00929 (AWZ00479.1, 461 aa), RHODOSMS8_00930 (AWZ00480.1, 422 aa), RHODOSMS8_01003 (AWZ00552.1, 1105 aa), RHODOSMS8_02834 (AWZ02348.1, 425 aa)
  N(6)-[(R)-dihydrolipoyl]-L-lysyl-[protein] + acetyl-CoA = N(6)-[(R)-S(8)-acetyldihydrolipoyl]-L-lysyl-[protein] + CoA
- AcoA, TPP-dependent pyruvate or acetoin dehydrogenase subunit alpha (COG1071; EC 1.2.4.1): RHODOSMS8_00928 (AWZ00478.1, 353 aa)
  N(6)-[(R)-lipoyl]-L-lysyl-[protein] + pyruvate + H(+) = N(6)-[(R)-S(8)-acetyldihydrolipoyl]-L-lysyl-[protein] + CO2
Not found in this genome: PorA (COG0674), PorB (COG1013), PorG (COG1014), PorD (COG1144), PflD (COG1882), AceE (COG2609), PDC1 (COG3961)
